Pathway: Aminoacyl-tRNA biosynthesis - Bos indicus (zebu cattle)
KEGG pathway biu00970
Organism: Bos indicus (zebu cattle) (Eukaryotes > Animals > Mammals > Artiodactyla)
Projected from a reference pathway through KEGG orthologs, so not all of it need apply to this organism.
Class: Genetic Information Processing > Translation

[Reactions]
- L-Tyrosine => L-Tyrosyl-tRNA(Tyr). ATP + L-Tyrosine + tRNA(Tyr) <=> AMP + Diphosphate + L-Tyrosyl-tRNA(Tyr) (R02918, EC 6.1.1.1). Catalysed by tyrosyl-tRNA synthetase: YARS2 (109559543), YARS1 (109572269).
- L-Alanine => L-Alanyl-tRNA. ATP + L-Alanine + tRNA(Ala) <=> AMP + Diphosphate + L-Alanyl-tRNA (R03038, EC 6.1.1.7). Catalysed by alanyl-tRNA synthetase: AARS1 (109572234), AARS2 (109577289).
- L-Arginine => L-Arginyl-tRNA(Arg). ATP + L-Arginine + tRNA(Arg) <=> AMP + Diphosphate + L-Arginyl-tRNA(Arg) (R03646, EC 6.1.1.19). Catalysed by arginyl-tRNA synthetase: RARS1 (109562281), RARS2 (109563918).
- L-Asparagine => L-Asparaginyl-tRNA(Asn). ATP + L-Asparagine + tRNA(Asn) <=> AMP + Diphosphate + L-Asparaginyl-tRNA(Asn) (R03648, EC 6.1.1.22). Catalysed by asparaginyl-tRNA synthetase: NARS2 (109554557), NARS1 (109577874).
- L-Asparaginyl-tRNA(Asn) => L-Aspartyl-tRNA(Asn). L-Asparaginyl-tRNA(Asn) + L-Glutamate + Orthophosphate + ADP <=> L-Aspartyl-tRNA(Asn) + L-Glutamine + ATP + H2O (R04212, EC 6.3.5.6). Catalysed by aspartyl-tRNA(Asn)/glutamyl-tRNA(Gln) amidotransferase subunit A: QRSL1 (109563514); aspartyl-tRNA(Asn)/glutamyl-tRNA(Gln) amidotransferase subunit B: GATB (109571100); aspartyl-tRNA(Asn)/glutamyl-tRNA(Gln) amidotransferase subunit C: 109562694, GATC (109571229).
- L-Cysteine => L-Cysteinyl-tRNA(Cys). ATP + L-Cysteine + tRNA(Cys) <=> AMP + Diphosphate + L-Cysteinyl-tRNA(Cys) (R03650, EC 6.1.1.16). Catalysed by cysteinyl-tRNA synthetase: CARS1 (109554570), CARS2 (109567102).
- L-Glutamine => Glutaminyl-tRNA. ATP + L-Glutamine + tRNA(Gln) <=> AMP + Diphosphate + Glutaminyl-tRNA (R03652, EC 6.1.1.18). Catalysed by glutaminyl-tRNA synthetase: QARS1 (109575928).
- Glutaminyl-tRNA => L-Glutamyl-tRNA(Gln). Glutaminyl-tRNA + L-Glutamate + Orthophosphate + ADP <=> L-Glutamyl-tRNA(Gln) + L-Glutamine + ATP + H2O (R03905, EC 6.3.5.7). Catalysed by aspartyl-tRNA(Asn)/glutamyl-tRNA(Gln) amidotransferase subunit A: QRSL1; aspartyl-tRNA(Asn)/glutamyl-tRNA(Gln) amidotransferase subunit B: GATB; aspartyl-tRNA(Asn)/glutamyl-tRNA(Gln) amidotransferase subunit C: 109562694, GATC.
- Glycine => Glycyl-tRNA(Gly). ATP + Glycine + tRNA(Gly) <=> AMP + Diphosphate + Glycyl-tRNA(Gly) (R03654, EC 6.1.1.14). Catalysed by glycyl-tRNA synthetase: GARS1 (109557475).
- L-Histidine => L-Histidyl-tRNA(His). ATP + L-Histidine + tRNA(His) <=> AMP + Diphosphate + L-Histidyl-tRNA(His) (R03655, EC 6.1.1.21). Catalysed by histidyl-tRNA synthetase: HARS1 (109562109), HARS2 (109562112).
- L-Isoleucine => L-Isoleucyl-tRNA(Ile). ATP + L-Isoleucine + tRNA(Ile) <=> AMP + Diphosphate + L-Isoleucyl-tRNA(Ile) (R03656, EC 6.1.1.5). Catalysed by isoleucyl-tRNA synthetase: IARS1 (109563250).
- L-Leucine => L-Leucyl-tRNA. ATP + L-Leucine + tRNA(Leu) <=> AMP + Diphosphate + L-Leucyl-tRNA (R03657, EC 6.1.1.4). Catalysed by leucyl-tRNA synthetase: LARS1 (109562167), LARS2 (109576246).
- L-Lysine => L-Lysyl-tRNA. ATP + L-Lysine + tRNA(Lys) <=> AMP + Diphosphate + L-Lysyl-tRNA (R03658, EC 6.1.1.6). Catalysed by lysyl-tRNA synthetase, class II: KARS1 (109572144).
- L-Methionine => L-Methionyl-tRNA. ATP + L-Methionine + tRNA(Met) <=> AMP + Diphosphate + L-Methionyl-tRNA (R03659, EC 6.1.1.10). Catalysed by methionyl-tRNA synthetase: MARS1 (109559322), MARS2 (109569121).
- L-Methionyl-tRNA + 10-Formyltetrahydrofolate <=> Tetrahydrofolate + N-Formylmethionyl-tRNA (R03940, EC 2.1.2.9). Catalysed by methionyl-tRNA formyltransferase: MTFMT (109564681).
- L-Phenylalanine => L-Phenylalanyl-tRNA(Phe). ATP + L-Phenylalanine + tRNA(Phe) <=> AMP + Diphosphate + L-Phenylalanyl-tRNA(Phe) (R03660, EC 6.1.1.20). Catalysed by phenylalanyl-tRNA synthetase alpha chain: FARSA (109561525), FARS2 (109577224); phenylalanyl-tRNA synthetase beta chain: 109560336, FARSB (109575828).
- L-Proline => L-Prolyl-tRNA(Pro). ATP + L-Proline + tRNA(Pro) <=> AMP + Diphosphate + L-Prolyl-tRNA(Pro) (R03661, EC 6.1.1.15). Catalysed by prolyl-tRNA synthetase: PARS2 (109556256).
- L-Serine => L-Seryl-tRNA(Ser). ATP + L-Serine + tRNA(Ser) <=> AMP + Diphosphate + L-Seryl-tRNA(Ser) (R03662, EC 6.1.1.11). Catalysed by seryl-tRNA synthetase: SARS1 (109555985), SARS2 (109572575).
- L-Threonine => L-Threonyl-tRNA(Thr). ATP + L-Threonine + tRNA(Thr) <=> AMP + Diphosphate + L-Threonyl-tRNA(Thr) (R03663, EC 6.1.1.3). Catalysed by threonyl-tRNA synthetase: TARS2 (109555430), TARS1 (109574932), TARS3 (109575180).
- L-Tryptophan => L-Tryptophanyl-tRNA(Trp). ATP + L-Tryptophan + tRNA(Trp) <=> AMP + Diphosphate + L-Tryptophanyl-tRNA(Trp) (R03664, EC 6.1.1.2). Catalysed by tryptophanyl-tRNA synthetase: WARS2 (109555861), WARS1 (109575492).
- L-Valine => L-Valyl-tRNA(Val). ATP + L-Valine + tRNA(Val) <=> AMP + Diphosphate + L-Valyl-tRNA(Val) (R03665, EC 6.1.1.9). Catalysed by valyl-tRNA synthetase: VARS2 (109577053), VARS1 (109577235).
- L-Aspartate => L-Aspartyl-tRNA(Asp). tRNA(Asp) + L-Aspartate + ATP <=> L-Aspartyl-tRNA(Asp) + Diphosphate + AMP (R05577, EC 6.1.1.12). Catalysed by aspartyl-tRNA synthetase: 109570184, DARS2 (109570624); aspartyl-tRNA synthetase: DARS1 (109568178).
- L-Serine => L-Seryl-tRNA(Sec). ATP + L-Serine + tRNA(Sec) <=> AMP + Diphosphate + L-Seryl-tRNA(Sec) (R08218, EC 6.1.1.11). Catalysed by seryl-tRNA synthetase: SARS1, SARS2.
- L-Seryl-tRNA(Sec) => O-Phosphoseryl-tRNA(Sec). L-Seryl-tRNA(Sec) + ATP <=> O-Phosphoseryl-tRNA(Sec) + ADP (R08223, EC 2.7.1.164). Catalysed by O-phosphoseryl-tRNA(Sec) kinase: PSTK (109579123).
- O-Phosphoseryl-tRNA(Sec) => L-Selenocysteinyl-tRNA(Sec). O-Phosphoseryl-tRNA(Sec) + Selenophosphoric acid + H2O <=> L-Selenocysteinyl-tRNA(Sec) + 2 Orthophosphate (R08224, EC 2.9.1.2). Catalysed by O-phospho-L-seryl-tRNASec:L-selenocysteinyl-tRNA synthase: SEPSECS (109560372).
